A KEGG organism pathway
Organism: Pseudoxanthomonas spadix (Prokaryotes > Bacteria > other Gammaproteobacteria > Pseudoxanthomonas)
Genes are placed on KEGG's reference pathway by orthology. The organism may not use every step.

[Reactions]
- Naphthalene => cis-1,2-Dihydronaphthalene-1,2-diol. Naphthalene + Oxygen + NADH + H+ <=> cis-1,2-Dihydronaphthalene-1,2-diol + NAD+ (R02968, EC 1.14.12.12). Catalysed by naphthalene 1,2-dioxygenase ferredoxin component: DSC_14870.
- Salicylate => 2,5-Dihydroxybenzoate. Salicylate + NADH + Oxygen + H+ <=> 2,5-Dihydroxybenzoate + NAD+ + H2O (R07709, EC 1.14.13.172). Catalysed by naphthalene 1,2-dioxygenase ferredoxin component: DSC_14870.
- Salicylate => 2,5-Dihydroxybenzoate. Salicylate + NADPH + Oxygen + H+ <=> 2,5-Dihydroxybenzoate + NADP+ + H2O (R07710, EC 1.14.13.172). Catalysed by naphthalene 1,2-dioxygenase ferredoxin component: DSC_14870.
- Salicylate => Catechol. Salicylate + Oxygen + NADH + H+ <=> Catechol + CO2 + NAD+ + H2O (R00818, EC 1.14.13.1). Catalysed by salicylate hydroxylase: DSC_14905.
- 1-Methylnaphthalene => cis-1,2-Dihydroxy-1,2-dihydro-8-methylnaphthalene. 1-Methylnaphthalene + Oxygen + NADH + H+ <=> cis-1,2-Dihydroxy-1,2-dihydro-8-methylnaphthalene + NAD+ (R06909, EC 1.14.12.12). Catalysed by naphthalene 1,2-dioxygenase ferredoxin component: DSC_14870.
- 3-Methylsalicylate => 2,3-Dihydroxytoluene. 3-Methylsalicylate + Oxygen + NADH + H+ <=> 2,3-Dihydroxytoluene + NAD+ + CO2 + H2O (R06915, EC 1.14.13.1). Catalysed by salicylate hydroxylase: DSC_14905.
- 1-Hydroxymethylnaphthalene => 1-Naphthaldehyde. 1-Hydroxymethylnaphthalene + NAD+ <=> 1-Naphthaldehyde + NADH + H+ (R06917, EC 1.1.1.1). Catalysed by S-(hydroxymethyl)glutathione dehydrogenase / alcohol dehydrogenase: DSC_00215; alcohol dehydrogenase, propanol-preferring: DSC_02830, DSC_03855.
- (2-Naphthyl)methanol => 2-Naphthaldehyde. (2-Naphthyl)methanol + NAD+ <=> 2-Naphthaldehyde + NADH + H+ (R06927, EC 1.1.1.1). Catalysed by S-(hydroxymethyl)glutathione dehydrogenase / alcohol dehydrogenase: DSC_00215; alcohol dehydrogenase, propanol-preferring: DSC_02830, DSC_03855.
- (2-Naphthyl)methanol => cis-1,2-Dihydroxy-1,2-dihydro-7-hydroxymethylnaphthalene. (2-Naphthyl)methanol + Oxygen + NADH + H+ <=> cis-1,2-Dihydroxy-1,2-dihydro-7-hydroxymethylnaphthalene + NAD+ (R06930, EC 1.14.12.12). Catalysed by naphthalene 1,2-dioxygenase ferredoxin component: DSC_14870.
- 4-Hydroxymethylsalicylate => 4-Hydroxymethylcatechol. 4-Hydroxymethylsalicylate + Oxygen + NADH + H+ <=> 4-Hydroxymethylcatechol + NAD+ + H2O + CO2 (R06936, EC 1.14.13.1). Catalysed by salicylate hydroxylase: DSC_14905.
- 2-Methylnaphthalene => cis-1,2-Dihydroxy-1,2-dihydro-7-methylnaphthalene. 2-Methylnaphthalene + Oxygen + NADH + H+ <=> cis-1,2-Dihydroxy-1,2-dihydro-7-methylnaphthalene + NAD+ (R06937, EC 1.14.12.12). Catalysed by naphthalene 1,2-dioxygenase ferredoxin component: DSC_14870.
- 4-Methylsalicylate => 4-Methylcatechol. 4-Methylsalicylate + Oxygen + NADH + H+ <=> 4-Methylcatechol + NAD+ + H2O + CO2 (R06939, EC 1.14.13.1). Catalysed by salicylate hydroxylase: DSC_14905.

The pathway described above: Naphthalene degradation - Pseudoxanthomonas spadix
KEGG pathway psd00626
Class: Metabolism > Xenobiotics biodegradation and metabolism
